Alpha-ribazole biosynthesis in Nonomuraea aridisoli

Class: Nucleoside biosynthesis. Proteins placed by automatic annotation (unreviewed entries).

Sub-pathway: alpha-ribazole from 5,6-dimethylbenzimidazole
Step 1 of 2: nicotinate-nucleotide--dimethylbenzimidazole phosphoribosyltransferase (EC 2.4.2.21). Genes: cobT (C1J01_43090, A0A2W2EM16)
  5,6-dimethylbenzimidazole + nicotinate beta-D-ribonucleotide = alpha-ribazole 5'-phosphate + nicotinate + H(+) [RHEA:11196]
